Chromatin organisation > nucleosome remodeling > other chromatin remodeling activities > SSO1653-like group
Setaria viridis, MapMan bin assignment (PLAZA 5.0)

Identifier: 12.4.8.2
Parent bin: Chromatin organisation > nucleosome remodeling > other chromatin remodeling activities
Child terms with annotated genes: Chromatin organisation > nucleosome remodeling > other chromatin remodeling activities > SSO1653-like group > chromatin remodeling factor (SHPRH) (2); Chromatin organisation > nucleosome remodeling > other chromatin remodeling activities > SSO1653-like group > chromatin remodeling factor (Mot1) (1); Chromatin organisation > nucleosome remodeling > other chromatin remodeling activities > SSO1653-like group > chromatin remodeling factor (ERCC6) (3)

Chromatin organisation > nucleosome remodeling > other chromatin remodeling activities > SSO1653-like group > chromatin remodeling factor (SHPRH) (2):
LOC117843794, LOC117857929

Chromatin organisation > nucleosome remodeling > other chromatin remodeling activities > SSO1653-like group > chromatin remodeling factor (Mot1) (1):
LOC117850661

Chromatin organisation > nucleosome remodeling > other chromatin remodeling activities > SSO1653-like group > chromatin remodeling factor (ERCC6) (3):
LOC117835980, LOC117854861, LOC117848453
